Methane metabolism in unclassified Lachnoclostridium (metagenomic species pangenome msp_0254)
Subsystem of Gut microbiome atlas model msp_0254, a genome-scale metabolic model of unclassified Lachnoclostridium (metagenomic species pangenome msp_0254). It holds 8 reactions.
The model file names no subsystems; reactions are grouped by the subsystem or pathway that their identifiers have in BiGG, VMH, KEGG or MetaCyc, so a group may be only a fragment of its pathway.

- Formaldehyde + D-Xylulose5-phosphate → Glyceraldehyde3-phosphate + Glycerone in the cytosol. D-Xylulose-5-phosphate:formaldehyde glycolaldehydetransferase (EC 2.2.1.3), no gene assigned.
- D-fructose-1,6-bisphosphate ⇌ Glycerone-phosphate + Glyceraldehyde3-phosphate in the cytosol. D-Fructose-1,6-bisphosphate D-glyceraldehyde-3-phosphate-lyase (EC 4.1.2.13), no gene assigned.
- D-arabino-6-Phospho-hex-3-ulose ⇌ D-fructose-6-phosphate in the cytosol. rxn03644 (EC 5.-.-.-), no gene assigned.
- ATP + D-fructose-6-phosphate → ADP + D-fructose-1,6-bisphosphate in the cytosol. ATP:D-fructose-6-phosphate 1-phosphotransferase (EC 2.7.1.11), no gene assigned.
- H2O + D-fructose-1,6-bisphosphate → Phosphate + H+ + D-fructose-6-phosphate in the cytosol. D-Fructose-1,6-bisphosphate 1-phosphohydrolase (EC 3.1.3.11), no gene assigned.
- Coenzyme F420 + H2 → Reduced coenzyme F420 in the cytosol. Hydrogen:(acceptor) oxidoreductase (EC 1.12.98.1), no gene assigned.
- H2O + CO + Oxidizedferredoxin ⇌ CO2 + 3 H+ + Reducedferredoxin in the cytosol. carbon-monoxide,water:ferredoxin oxidoreductase (EC 1.2.7.4), no gene assigned.
- H2O + Formylmethanofuran ⇌ Formate + Methanofuran in the cytosol. rxn07849 (EC 1.2.99.5), no gene assigned.